palmitate biosynthesis III

Organism: Salvia miltiorrhiza Bunge
Source: RedsageCyc enzyme list, placed on PMN pathways by enzyme name (computationally predicted pathway/genome database)

Identifier: PWY-8279
Pathway class: Palmitate Biosynthesis
Linked pathways: an acetoacetyl-[acp] -> fatty acid biosynthesis initiation I
Evidence in the reference record: computational

Reaction steps:
1. an acetoacetyl-[acp] + NADPH + H+ => a (3R)-3-hydroxybutanoyl-[acp] + NADP+ (EC 1.1.1.100; RXN-9514)
   no enzyme is linked to this step in the database
2. a (3R)-3-hydroxybutanoyl-[acp] => H2O + a (2E)-but-2-enoyl-[acp] (EC 4.2.1.59; 4.2.1.58-RXN)
   no enzyme is linked to this step in the database
3. a (2E)-but-2-enoyl-[acp] + NADPH + H+ => a butanoyl-[acp] + NADP+ (EC 1.3.1.39, 1.3.1.10; RXN-9515)
   no enzyme is linked to this step in the database
4. a butanoyl-[acp] + a malonyl-[acp] + H+ => a 3-oxohexanoyl-[acp] + CO2 + a soluble [acyl-carrier protein] (EC 2.3.1.179, 2.3.1.41; RXN-9516)
   no enzyme is linked to this step in the database
5. a 3-oxohexanoyl-[acp] + NADPH + H+ => a (3R)-3-hydroxyhexanoyl-[acp] + NADP+ (EC 1.1.1.100; RXN-9518)
   no enzyme is linked to this step in the database
6. a (3R)-3-hydroxyhexanoyl-[acp] => a (2E)-hex-2-enoyl-[acp] + H2O (EC 4.2.1.59; RXN-9520)
   no enzyme is linked to this step in the database
7. a (2E)-hex-2-enoyl-[acp] + NADPH + H+ => a hexanoyl-[acp] + NADP+ (EC 1.3.1.39, 1.3.1.10; RXN-9521)
   no enzyme is linked to this step in the database
8. a hexanoyl-[acp] + a malonyl-[acp] + H+ => a 3-oxooctanoyl-[acp] + CO2 + a soluble [acyl-carrier protein] (EC 2.3.1.179, 2.3.1.41; RXN-9523)
   no enzyme is linked to this step in the database
9. a 3-oxooctanoyl-[acp] + NADPH + H+ => a (3R)-3-hydroxyoctanoyl-[acp] + NADP+ (EC 1.1.1.100; RXN-9524)
   no enzyme is linked to this step in the database
10. a (3R)-3-hydroxyoctanoyl-[acp] => a (2E)-oct-2-enoyl-[acp] + H2O (EC 4.2.1.59; 4.2.1.59-RXN)
   no enzyme is linked to this step in the database
11. a (2E)-oct-2-enoyl-[acp] + NADPH + H+ => an octanoyl-[acp] + NADP+ (EC 1.3.1.39, 1.3.1.10; RXN-9526)
   no enzyme is linked to this step in the database
12. an octanoyl-[acp] + a malonyl-[acp] + H+ => a 3-oxodecanoyl-[acp] + CO2 + a soluble [acyl-carrier protein] (EC 2.3.1.179, 2.3.1.41; RXN-9527)
   no enzyme is linked to this step in the database
13. a 3-oxodecanoyl-[acp] + NADPH + H+ => a (3R)-3-hydroxydecanoyl-[acp] + NADP+ (EC 1.1.1.100; RXN-9528)
   no enzyme is linked to this step in the database
14. a (3R)-3-hydroxydecanoyl-[acp] => a (2E)-dec-2-enoyl-[acp] + H2O (EC 4.2.1.59; RXN-9655)
   no enzyme is linked to this step in the database
15. a (2E)-dec-2-enoyl-[acp] + NADPH + H+ => a decanoyl-[acp] + NADP+ (EC 1.3.1.104, 1.3.1.10, 1.3.1.39; RXN-9530)
   no enzyme is linked to this step in the database
16. a decanoyl-[acp] + a malonyl-[acp] + H+ => a 3-oxododecanoyl-[acp] + CO2 + a soluble [acyl-carrier protein] (EC 2.3.1.179, 2.3.1.41; RXN-9531)
   no enzyme is linked to this step in the database
17. a 3-oxododecanoyl-[acp] + NADPH + H+ => a (3R)-3-hydroxydodecanoyl-[acp] + NADP+ (EC 1.1.1.100; RXN-9532)
   no enzyme is linked to this step in the database
18. a (3R)-3-hydroxydodecanoyl-[acp] => a (2E)-dodec-2-enoyl-[acp] + H2O (EC 4.2.1.59; RXN-9533)
   no enzyme is linked to this step in the database
19. a (2E)-dodec-2-enoyl-[acp] + NADPH + H+ => a dodecanoyl-[acp] + NADP+ (EC 1.3.1.104, 1.3.1.10, 1.3.1.39; RXN-9534)
   no enzyme is linked to this step in the database
20. a dodecanoyl-[acp] + a malonyl-[acp] + H+ => a 3-oxotetradecanoyl-[acp] + CO2 + a soluble [acyl-carrier protein] (EC 2.3.1.41, 2.3.1.179; RXN-9535)
   no enzyme is linked to this step in the database
21. a 3-oxotetradecanoyl-[acp] + NADPH + H+ => a (3R)-3-hydroxytetradecanoyl-[acp] + NADP+ (EC 1.1.1.100; RXN-9536)
   no enzyme is linked to this step in the database
22. a (3R)-3-hydroxytetradecanoyl-[acp] => a (2E)-tetradec-2-enoyl-[acp] + H2O (EC 4.2.1.59; RXN-9537)
   no enzyme is linked to this step in the database
23. a (2E)-tetradec-2-enoyl-[acp] + NADPH + H+ => a myristoyl-[acp] + NADP+ (EC 1.3.1.104, 1.3.1.10, 1.3.1.39; RXN-9538)
   no enzyme is linked to this step in the database
24. a myristoyl-[acp] + a malonyl-[acp] + H+ => a 3-oxohexadecanoyl-[acp] + CO2 + a soluble [acyl-carrier protein] (EC 2.3.1.179, 2.3.1.41; RXN-9539)
   no enzyme is linked to this step in the database
25. a 3-oxohexadecanoyl-[acp] + NADPH + H+ => a (3R)-3-hydroxyhexadecanoyl-[acp] + NADP+ (EC 1.1.1.100; RXN-9540)
   no enzyme is linked to this step in the database
26. a (3R)-3-hydroxyhexadecanoyl-[acp] => H2O + a (2E)-hexadec-2-enoyl-[acp] (EC 4.2.1.59; 4.2.1.61-RXN)
   no enzyme is linked to this step in the database
27. a (2E)-hexadec-2-enoyl-[acp] + NADPH + H+ => a palmitoyl-[acp] + NADP+ (EC 1.3.1.104, 1.3.1.10, 1.3.1.39; RXN-9542)
   no enzyme is linked to this step in the database
28. a palmitoyl-[acp] + H2O => palmitate + a soluble [acyl-carrier protein] + H+ (EC 3.1.2.14; RXN-9549)
   no enzyme is linked to this step in the database
29. palmitate + coenzyme A + ATP => palmitoyl-CoA + diphosphate + AMP (EC 6.2.1.3; RXN-9623)
   enzyme: palmitate-CoA ligase, encoded by SMIL_00026413, SMIL_00028086, SMIL_00015506, SMIL_00000121, SMIL_00024961, SMIL_00004149, SMIL_00016599, SMIL_00005364, SMIL_00021842, SMIL_00020087

Genes (10): SMIL_00026413, SMIL_00028086, SMIL_00015506, SMIL_00000121, SMIL_00024961, SMIL_00004149, SMIL_00016599, SMIL_00005364, SMIL_00021842, SMIL_00020087
